Myo-inositol degradation into D-glucuronate in Galerina marginata CBS 339.88

Class: Polyol metabolism. Proteins placed by automatic annotation (unreviewed entries).

Sub-pathway: D-glucuronate from myo-inositol
Step 1 of 1: inositol oxygenase (EC 1.13.99.1). Genes: GALMADRAFT_75510 (A0A067STK4), GALMADRAFT_136471 (A0A067TC15)
  myo-inositol + O2 = D-glucuronate + H2O + H(+) [RHEA:23696]
